One subsystem of EMBL GEMs Dehalogenimonas lykanthroporepellens BL DC 9, a genome-scale metabolic model of Dehalogenimonas lykanthroporepellens BL DC 9: 3 reactions and 3 genes.
The model file names no subsystems; reactions are grouped by the subsystem or pathway that their identifiers have in BiGG, VMH, KEGG or MetaCyc, so a group may be only a fragment of its pathway.

1. Acyl Carrier Protein Synthase, EC 3.6.1.-
   CoA + H2O → 2 H+ + Pantetheine 4'-phosphate + Adenosine 3',5'-bisphosphate  (cytosol)
   Genes: WP_013217711.1

2. 2C-methyl-D-erythritol 2,4 cyclodiphosphate dehydratase
   2-C-methyl-D-erythritol 2,4-cyclodiphosphate + H+ + Ferredoxin (reduced form 4:2) → 1-hydroxy-2-methyl-2-(E)-butenyl 4-diphosphate + H2O + Ferredoxin (oxidized form 4:2)  (cytosol)
   Genes: WP_041220301.1

3. Phosphopantothenate-cysteine ligase, EC 6.3.2.5
   D-4'-Phosphopantothenate + CTP + L-Cysteine → N-((R)-4-Phosphopantothenoyl)-L-cysteine + CDP + H+ + Phosphate  (cytosol)
   Genes: WP_013217736.1

Genes: WP_013217711.1, WP_041220301.1, WP_013217736.1

Subsystem: Vitamins and Cofactor Biosynthesis